# Cellular respiration > oxidative phosphorylation > NADH dehydrogenase complex > module P (proton translocation)

Organism: Arabidopsis thaliana
Source: MapMan bin assignment (MapMan store resource 532)

Cellular respiration > oxidative phosphorylation > NADH dehydrogenase complex > module P (proton translocation) > component ND3/NQO7 (1):
- AT2G07751 (NADH:ubiquinone/plastoquinone oxidoreductase, chain 3 protein)

Cellular respiration > oxidative phosphorylation > NADH dehydrogenase complex > module P (proton translocation) > component ND4/NQO13 (1):
- nad4 (NADH dehydrogenase subunit 4)

Cellular respiration > oxidative phosphorylation > NADH dehydrogenase complex > module P (proton translocation) > component ND4L/NQO11 (1):
nad4L

Cellular respiration > oxidative phosphorylation > NADH dehydrogenase complex > module P (proton translocation) > component ND5/NQO12 (1):
- ATMG00513

Cellular respiration > oxidative phosphorylation > NADH dehydrogenase complex > module P (proton translocation) > component ND6/NQO10 (1):
- nad6 (NADH dehydrogenase subunit 6)

Identifier: 2.4.1.3
Parent bin: Cellular respiration > oxidative phosphorylation > NADH dehydrogenase complex
Child terms with annotated genes: Cellular respiration > oxidative phosphorylation > NADH dehydrogenase complex > module P (proton translocation) > component ND3/NQO7 (1); Cellular respiration > oxidative phosphorylation > NADH dehydrogenase complex > module P (proton translocation) > component ND4/NQO13 (1); Cellular respiration > oxidative phosphorylation > NADH dehydrogenase complex > module P (proton translocation) > component ND4L/NQO11 (1); Cellular respiration > oxidative phosphorylation > NADH dehydrogenase complex > module P (proton translocation) > component ND5/NQO12 (1); Cellular respiration > oxidative phosphorylation > NADH dehydrogenase complex > module P (proton translocation) > component ND6/NQO10 (1)
